A KEGG organism pathway
Organism: Desulfurobacterium thermolithotrophum (Prokaryotes > Bacteria > Aquificota > Desulfurobacterium)
The steps and any description are KEGG's general ones. This genome's genes are matched to them by orthology.
Only part of this genome's gene assignments is listed here.

Reaction sequence 1:
Step 1: Sedoheptulose 7-phosphate <=> D-glycero-beta-D-manno-Heptose 7-phosphate (R05645, EC 5.3.1.28). Catalysed by D-sedoheptulose 7-phosphate isomerase: Dester_0936.
Step 2: D-glycero-beta-D-manno-Heptose 7-phosphate => D-glycero-beta-D-manno-Heptose 1,7-bisphosphate. ATP + D-glycero-beta-D-manno-Heptose 7-phosphate <=> ADP + D-glycero-beta-D-manno-Heptose 1,7-bisphosphate (R05646, EC 2.7.1.167). Catalysed by D-glycero-beta-D-manno-heptose-7-phosphate kinase: Dester_0640.
Step 3: D-glycero-beta-D-manno-Heptose 1,7-bisphosphate => D-glycero-beta-D-manno-Heptose 1-phosphate. D-glycero-beta-D-manno-Heptose 1,7-bisphosphate + H2O <=> D-glycero-beta-D-manno-Heptose 1-phosphate + Orthophosphate (R05647, EC 3.1.3.82). Catalysed by D-glycero-D-manno-heptose 1,7-bisphosphate phosphatase: Dester_0114.
Step 4: D-glycero-beta-D-manno-Heptose 1-phosphate => ADP-D-glycero-beta-D-manno-heptose. ATP + D-glycero-beta-D-manno-Heptose 1-phosphate <=> Diphosphate + ADP-D-glycero-beta-D-manno-heptose (R05644, EC 2.7.7.70). Catalysed by D-glycero-beta-D-manno-heptose 1-phosphate adenylyltransferase: Dester_0120.
Step 5: ADP-D-glycero-beta-D-manno-heptose <=> ADP-L-glycero-beta-D-manno-heptose (R05176, EC 5.1.3.20). Catalysed by ADP-L-glycero-D-manno-heptose 6-epimerase: Dester_0531.

Reaction sequence 2:
Step 1: D-Ribulose 5-phosphate <=> D-Arabinose 5-phosphate. D-Arabinose 5-phosphate <=> D-Ribulose 5-phosphate (R01530, EC 5.3.1.13). Catalysed by arabinose-5-phosphate isomerase: Dester_0612.
Step 2: D-Arabinose 5-phosphate => 3-Deoxy-D-manno-octulosonate 8-phosphate. 3-Deoxy-D-manno-octulosonate 8-phosphate + Orthophosphate <=> Phosphoenolpyruvate + D-Arabinose 5-phosphate + H2O (R03254, EC 2.5.1.55). Catalysed by 2-dehydro-3-deoxyphosphooctonate aldolase (KDO 8-P synthase): Dester_0410.
Step 3: 3-Deoxy-D-manno-octulosonate 8-phosphate => 3-Deoxy-D-manno-octulosonate. 3-Deoxy-D-manno-octulosonate 8-phosphate + H2O <=> 3-Deoxy-D-manno-octulosonate + Orthophosphate (R03350, EC 3.1.3.45). Catalysed by 3-deoxy-D-manno-octulosonate 8-phosphate phosphatase (KDO 8-P phosphatase): Dester_1170.
Step 4: 3-Deoxy-D-manno-octulosonate => CMP-3-deoxy-D-manno-octulosonate. CTP + 3-Deoxy-D-manno-octulosonate <=> Diphosphate + CMP-3-deoxy-D-manno-octulosonate (R03351, EC 2.7.7.38). Catalysed by 3-deoxy-manno-octulosonate cytidylyltransferase (CMP-KDO synthetase): Dester_0723.

Reaction sequence 3:
Step 1: D-Glucose 1-phosphate => dTDP-glucose. dTTP + D-Glucose 1-phosphate <=> Diphosphate + dTDP-glucose (R02328, EC 2.7.7.24). Catalysed by glucose-1-phosphate thymidylyltransferase: Dester_1371.
Step 2: dTDP-glucose => dTDP-4-oxo-6-deoxy-D-glucose. dTDP-glucose <=> dTDP-4-oxo-6-deoxy-D-glucose + H2O (R06513, EC 4.2.1.46). Catalysed by dTDP-glucose 4,6-dehydratase: Dester_1373.
Step 3: dTDP-4-oxo-6-deoxy-D-glucose <=> dTDP-4-dehydro-beta-L-rhamnose (R06514, EC 5.1.3.13). Catalysed by dTDP-4-dehydrorhamnose 3,5-epimerase: Dester_1372.
Step 4: dTDP-4-dehydro-beta-L-rhamnose => dTDP-L-rhamnose. dTDP-L-rhamnose + NADP+ <=> dTDP-4-dehydro-beta-L-rhamnose + NADPH + H+ (R02777, EC 1.1.1.133). Catalysed by dTDP-4-dehydrorhamnose reductase: Dester_1376.

Reaction sequence 4 (genes listed for only part of it):
Step 1: Sedoheptulose 7-phosphate <=> D-glycero-alpha-D-manno-Heptose 7-phosphate (R09769, EC 5.3.1.28). Catalysed by D-sedoheptulose 7-phosphate isomerase: Dester_0936.
Step 2: D-glycero-alpha-D-manno-Heptose 7-phosphate => D-glycero-alpha-D-manno-Heptose 1,7-bisphosphate. Reaction R09770.
Step 3: D-glycero-alpha-D-manno-Heptose 1,7-bisphosphate => D-glycero-alpha-D-manno-Heptose 1-phosphate. D-glycero-alpha-D-manno-Heptose 1,7-bisphosphate + H2O <=> D-glycero-alpha-D-manno-Heptose 1-phosphate + Orthophosphate (R09771, EC 3.1.3.83). Catalysed by D-glycero-D-manno-heptose 1,7-bisphosphate phosphatase: Dester_0114.
Step 4: D-glycero-alpha-D-manno-Heptose 1-phosphate => GDP-D-glycero-alpha-D-manno-heptose. Reaction R09772.

Further reactions:
* UDP-glucose => UDP-glucuronate. UDP-glucose + H2O + 2 NAD+ <=> UDP-glucuronate + 2 NADH + 2 H+ (R00286, EC 1.1.1.22). Catalysed by UDPglucose 6-dehydrogenase: Dester_0598.
* GDP-mannose => GDP-4-dehydro-6-deoxy-D-mannose. GDP-mannose <=> GDP-4-dehydro-6-deoxy-D-mannose + H2O (R00888, EC 4.2.1.47). Catalysed by GDPmannose 4,6-dehydratase: Dester_1312.
* D-Mannose 1-phosphate <=> GDP-mannose. GTP + D-Mannose 1-phosphate <=> Diphosphate + GDP-mannose (R00885, EC 2.7.7.13). Catalysed by mannose-1-phosphate guanylyltransferase / mannose-6-phosphate isomerase: Dester_1366.
* D-Glucose 1-phosphate <=> UDP-glucose. UTP + D-Glucose 1-phosphate <=> Diphosphate + UDP-glucose (R00289, EC 2.7.7.9). Catalysed by UTP--glucose-1-phosphate uridylyltransferase: Dester_1404.
* N-Acetyl-alpha-D-glucosamine 1-phosphate => UDP-N-acetyl-alpha-D-glucosamine. UTP + N-Acetyl-alpha-D-glucosamine 1-phosphate <=> Diphosphate + UDP-N-acetyl-alpha-D-glucosamine (R00416, EC 2.7.7.23). Catalysed by bifunctional UDP-N-acetylglucosamine pyrophosphorylase / glucosamine-1-phosphate N-acetyltransferase: Dester_1461.

This pathway is O-Antigen nucleotide sugar biosynthesis - Desulfurobacterium thermolithotrophum.
KEGG pathway dte00541
Class: Metabolism > Glycan biosynthesis and metabolism

Modules complete in this genome:
* CMP-KDO biosynthesis, ribulose-5P => CMP-KDO (M00063)
* ADP-LDmanHep biosynthesis, sedoheptulose-7P => ADP-LDmanHep (M00064)
* dTDP-L-Rha biosynthesis, Glc-1P => dTDP-L-Rha (M00793)
